Pathway: Folate biosynthesis - Pseudodesulfovibrio nedwellii
KEGG pathway pnw00790
Organism: Pseudodesulfovibrio nedwellii (Prokaryotes > Bacteria > Thermodesulfobacteriota > Pseudodesulfovibrio)
The steps and any description are KEGG's general ones. This genome's genes are matched to them by orthology.
Class: Metabolism > Metabolism of cofactors and vitamins

Tetrahydrofolate biosynthesis, GTP => THF (module M00126, partly present)
Step 1: GTP => Formamidopyrimidine nucleoside triphosphate. GTP + H2O <=> Formamidopyrimidine nucleoside triphosphate (R00428, EC 3.5.4.16). Catalysed by GTP cyclohydrolase IB: SYK_00320.
Step 2: Formamidopyrimidine nucleoside triphosphate => 2,5-Diaminopyrimidine nucleoside triphosphate. Formamidopyrimidine nucleoside triphosphate + H2O <=> 2,5-Diaminopyrimidine nucleoside triphosphate + Formate (R05046, EC 3.5.4.16). Catalysed by GTP cyclohydrolase IB: SYK_00320.
Step 3: 2,5-Diaminopyrimidine nucleoside triphosphate <=> 2,5-Diamino-6-(5'-triphosphoryl-3',4'-trihydroxy-2'-oxopentyl)-amino-4-oxopyrimidine (R05048, EC 3.5.4.16). Catalysed by GTP cyclohydrolase IB: SYK_00320.
Step 4: 2,5-Diamino-6-(5'-triphosphoryl-3',4'-trihydroxy-2'-oxopentyl)-amino-4-oxopyrimidine => 7,8-Dihydroneopterin 3'-triphosphate. 7,8-Dihydroneopterin 3'-triphosphate + H2O <=> 2,5-Diamino-6-(5'-triphosphoryl-3',4'-trihydroxy-2'-oxopentyl)-amino-4-oxopyrimidine (R04639, EC 3.5.4.16). Catalysed by GTP cyclohydrolase IB: SYK_00320.
Step 5: 7,8-Dihydroneopterin 3'-triphosphate => Dihydroneopterin phosphate. Reaction R04638. No gene is listed for this step.
Step 6: Dihydroneopterin phosphate => 7,8-Dihydroneopterin. Reaction R04621. No gene is listed for this step.
  Alternative to steps 5-6: 7,8-Dihydroneopterin 3'-triphosphate => 7,8-Dihydroneopterin. 7,8-Dihydroneopterin 3'-triphosphate + 3 H2O <=> 7,8-Dihydroneopterin + 3 Orthophosphate (R04620, EC 3.1.3.1). Catalysed by alkaline phosphatase: SYK_17410.
Step 7: 7,8-Dihydroneopterin => 6-(Hydroxymethyl)-7,8-dihydropterin. Reaction R03504. No gene is listed for this step.
Step 8: 6-(Hydroxymethyl)-7,8-dihydropterin => 6-Hydroxymethyl-7,8-dihydropterin diphosphate. ATP + 6-(Hydroxymethyl)-7,8-dihydropterin <=> AMP + 6-Hydroxymethyl-7,8-dihydropterin diphosphate (R03503, EC 2.7.6.3). Catalysed by 2-amino-4-hydroxy-6-hydroxymethyldihydropteridine diphosphokinase: folK (SYK_05680).
Step 9: From the product of step 7: 6-(Hydroxymethyl)-7,8-dihydropterin => Dihydropteroate. 6-(Hydroxymethyl)-7,8-dihydropterin + 4-Aminobenzoate <=> Dihydropteroate + H2O (R03066, EC 2.5.1.15). Catalysed by dihydropteroate synthase: folP (SYK_10500).
Step 10: From the product of step 8: 6-Hydroxymethyl-7,8-dihydropterin diphosphate => Dihydropteroate. 6-Hydroxymethyl-7,8-dihydropterin diphosphate + 4-Aminobenzoate <=> Diphosphate + Dihydropteroate (R03067, EC 2.5.1.15). Catalysed by dihydropteroate synthase: folP.
Step 11: Dihydropteroate => Dihydrofolate. ATP + Dihydropteroate + L-Glutamate <=> ADP + Orthophosphate + Dihydrofolate (R02237, EC 6.3.2.12, 6.3.2.17). Catalysed by dihydrofolate synthase / folylpolyglutamate synthase: SYK_11230.
Step 12: Dihydrofolate <=> Tetrahydrofolate. Reaction R00936 or R00939. No gene is listed for this step.

PreQ1 biosynthesis, GTP => 7-Aminomethyl-7-deazaguanine (module M00988, partly present)
Step 1: GTP => Formamidopyrimidine nucleoside triphosphate. Reaction R00428 (SYK_00320), as in step 1 of module M00126.
Step 2: Formamidopyrimidine nucleoside triphosphate => 2,5-Diaminopyrimidine nucleoside triphosphate. Reaction R05046 (SYK_00320), as in step 2 of module M00126.
Step 3: 2,5-Diaminopyrimidine nucleoside triphosphate => 2,5-Diamino-6-(5'-triphosphoryl-3',4'-trihydroxy-2'-oxopentyl)-amino-4-oxopyrimidine. Reaction R05048 (SYK_00320), as in step 3 of module M00126.
Step 4: 2,5-Diamino-6-(5'-triphosphoryl-3',4'-trihydroxy-2'-oxopentyl)-amino-4-oxopyrimidine => 7,8-Dihydroneopterin 3'-triphosphate. Reaction R04639 (SYK_00320), as in step 4 of module M00126.
Step 5: 7,8-Dihydroneopterin 3'-triphosphate => 6-Carboxy-5,6,7,8-tetrahydropterin. 7,8-Dihydroneopterin 3'-triphosphate + H2O <=> 6-Carboxy-5,6,7,8-tetrahydropterin + Acetaldehyde + Triphosphate (R09959, EC 4.1.2.50). Catalysed by 6-pyruvoyltetrahydropterin/6-carboxytetrahydropterin synthase: SYK_27730.
Step 6: 6-Carboxy-5,6,7,8-tetrahydropterin => 7-Carboxy-7-carbaguanine. Reaction R10002. No gene is listed for this step.
Step 7: 7-Carboxy-7-carbaguanine => 7-Cyano-7-carbaguanine. Reaction R09978. No gene is listed for this step.
Step 8: 7-Cyano-7-carbaguanine => 7-Aminomethyl-7-carbaguanine. 7-Aminomethyl-7-carbaguanine + 2 NADP+ <=> 7-Cyano-7-carbaguanine + 2 NADPH + 2 H+ (R07605, EC 1.7.1.13). Catalysed by 7-cyano-7-deazaguanine reductase: queF (SYK_32080).

Further reactions
  GTP => 2,5-Diamino-6-(5-phospho-D-ribosylamino)pyrimidin-4(3H)-one. GTP + 4 H2O <=> Formate + 2,5-Diamino-6-(5-phospho-D-ribosylamino)pyrimidin-4(3H)-one + 2 Orthophosphate (R00425, EC 3.5.4.25). Catalysed by 3,4-dihydroxy 2-butanone 4-phosphate synthase / GTP cyclohydrolase II: ribAB (SYK_18260).
  7,8-Dihydroneopterin 3'-triphosphate => 6-Pyruvoyltetrahydropterin. 7,8-Dihydroneopterin 3'-triphosphate <=> 6-Pyruvoyltetrahydropterin + Triphosphate (R04286, EC 4.2.3.12). Catalysed by 6-pyruvoyltetrahydropterin/6-carboxytetrahydropterin synthase: SYK_27730.
  GTP => (8S)-3',8-Cyclo-7,8-dihydroguanosine 5'-triphosphate. GTP + S-Adenosyl-L-methionine + Reduced acceptor <=> (8S)-3',8-Cyclo-7,8-dihydroguanosine 5'-triphosphate + 5'-Deoxyadenosine + L-Methionine + Acceptor (R09394, EC 4.1.99.22). Catalysed by GTP 3',8-cyclase: moaA (SYK_30000).
  (8S)-3',8-Cyclo-7,8-dihydroguanosine 5'-triphosphate => Precursor Z. (8S)-3',8-Cyclo-7,8-dihydroguanosine 5'-triphosphate + H2O <=> Precursor Z + Diphosphate (R11372, EC 4.6.1.17). Catalysed by cyclic pyranopterin monophosphate synthase: SYK_08210.
  Adenylated molybdopterin => Molybdoenzyme molybdenum cofactor. Adenylated molybdopterin + Molybdate <=> Molybdoenzyme molybdenum cofactor + AMP + H2O (R09735, EC 2.10.1.1). Catalysed by molybdopterin molybdotransferase: moeA (SYK_12710), SYK_21600, SYK_29860.
  4-(beta-D-Ribofuranosyl)aniline 5'-phosphate + 6-Hydroxymethyl-7,8-dihydropterin diphosphate => N-[(7,8-Dihydropterin-6-yl)methyl]-4-(beta-D-ribofuranosyl)aniline 5'-phosphate. 6-Hydroxymethyl-7,8-dihydropterin diphosphate + 4-(beta-D-Ribofuranosyl)aniline 5'-phosphate <=> N-[(7,8-Dihydropterin-6-yl)methyl]-4-(beta-D-ribofuranosyl)aniline 5'-phosphate + Diphosphate (R10339, EC 2.5.1.105). Catalysed by 7,8-dihydropterin-6-yl-methyl-4-(beta-D-ribofuranosyl)aminobenzene 5'-phosphate synthase: SYK_01160, SYK_18590, SYK_25560, SYK_30930.
  Tetrahydrofolate <=> THF-L-glutamate. ATP + Tetrahydrofolate + L-Glutamate <=> ADP + Orthophosphate + THF-L-glutamate (R00942, EC 6.3.2.17). Catalysed by dihydrofolate synthase / folylpolyglutamate synthase: SYK_11230.
  Molybdoenzyme molybdenum cofactor => Cytidylyl molybdenum cofactor. Molybdoenzyme molybdenum cofactor + CTP <=> Cytidylyl molybdenum cofactor + Diphosphate (R11582, EC 2.7.7.76). Catalysed by molybdenum cofactor cytidylyltransferase: SYK_15110.
  Chorismate => 4-Amino-4-deoxychorismate. Chorismate + L-Glutamine <=> 4-Amino-4-deoxychorismate + L-Glutamate (R01716, EC 2.6.1.85). Catalysed by para-aminobenzoate synthetase component II: pabA (SYK_23490); para-aminobenzoate synthetase component I: SYK_23480.
  4-Amino-4-deoxychorismate => 4-Aminobenzoate. 4-Amino-4-deoxychorismate <=> 4-Aminobenzoate + Pyruvate (R05553, EC 4.1.3.38). Catalysed by 4-amino-4-deoxychorismate lyase: SYK_23470.
  THF-polyglutamate <=> THF-polyglutamate. ATP + THF-polyglutamate(n) + L-Glutamate <=> ADP + Orthophosphate + THF-polyglutamate(n+1) (R04241, EC 6.3.2.17). Catalysed by dihydrofolate synthase / folylpolyglutamate synthase: SYK_11230.
